Organism: Carica papaya
Source: MapMan bin assignment (PLAZA 5.0)

Genes assigned to this bin (2):
- Cpa.g.sc129.25
- Cpa.g.sc20.54

MapMan bin: Protein homeostasis > ubiquitin-proteasome system > N-degron pathways > Pro/N-degron pathway > GID ubiquitination complex > ubiquitin ligase component GID2
Identifier: 19.2.1.3.1.2
Parent bin: Protein homeostasis > ubiquitin-proteasome system > N-degron pathways > Pro/N-degron pathway > GID ubiquitination complex
